A KEGG organism pathway
Organism: Psychromicrobium lacuslunae (Prokaryotes > Bacteria > Actinomycetota > Psychromicrobium)
The steps and any description are KEGG's general ones. This genome's genes are matched to them by orthology.

[Reaction sequence 1 (genes listed for only part of it)]
1. L-Lysine => 5-Aminopentanamide. Reaction R00449. No gene is listed for this step.
2. 5-Aminopentanamide => 5-Aminopentanoate. 5-Aminopentanamide + H2O <=> 5-Aminopentanoate + Ammonia (R02273, EC 3.5.1.30). Catalysed by 5-aminopentanamidase: UM93_13185.
3. 5-Aminopentanoate <=> 5-Oxopentanoate. 5-Aminopentanoate + 2-Oxoglutarate <=> 5-Oxopentanoate + L-Glutamate (R02274, EC 2.6.1.48). Catalysed by 4-aminobutyrate aminotransferase / (S)-3-amino-2-methylpropionate transaminase / 5-aminovalerate transaminase: UM93_10625.
4. 5-Oxopentanoate <=> Glutarate. 5-Oxopentanoate + NAD+ + H2O <=> Glutarate + NADH + H+ (R02401, EC 1.2.1.20). Catalysed by succinate-semialdehyde dehydrogenase / glutarate-semialdehyde dehydrogenase: UM93_00645.
5. Glutarate + 2-Oxoglutarate => (S)-2-Hydroxyglutarate + Succinate. Reaction R12216. No gene is listed for this step.
6. (S)-2-Hydroxyglutarate => 2-Oxoglutarate. Reaction R12217. No gene is listed for this step.
7. From the product of step 4: Glutarate => Glutaryl-CoA. Reaction R13035. No gene is listed for this step.
8. Glutaryl-CoA => Crotonoyl-CoA. Glutaryl-CoA + Electron-transferring flavoprotein <=> Crotonoyl-CoA + Reduced electron-transferring flavoprotein + CO2 (R02488, EC 1.3.8.6). Catalysed by glutaryl-CoA dehydrogenase: UM93_15790, UM93_11435, UM93_01245, UM93_09525, UM93_10385, UM93_12750.
9. Crotonoyl-CoA => (S)-3-Hydroxybutanoyl-CoA. (S)-3-Hydroxybutanoyl-CoA <=> Crotonoyl-CoA + H2O (R03026, EC 4.2.1.17). Catalysed by enoyl-CoA hydratase: UM93_11450; 3-hydroxyacyl-CoA dehydrogenase / enoyl-CoA hydratase / 3-hydroxybutyryl-CoA epimerase: UM93_14820.
10. (S)-3-Hydroxybutanoyl-CoA <=> Acetoacetyl-CoA. (S)-3-Hydroxybutanoyl-CoA + NAD+ <=> Acetoacetyl-CoA + NADH + H+ (R01975, EC 1.1.1.35). Catalysed by 3-hydroxyacyl-CoA dehydrogenase / enoyl-CoA hydratase / 3-hydroxybutyryl-CoA epimerase: UM93_14820.
11. Acetoacetyl-CoA => Acetyl-CoA. 2 Acetyl-CoA <=> CoA + Acetoacetyl-CoA (R00238, EC 2.3.1.9). Catalysed by acetyl-CoA C-acetyltransferase: UM93_14825, UM93_09865, UM93_04235.

[Further reactions]
  Enzyme N6-(dihydrolipoyl)lysine => Enzyme N6-(lipoyl)lysine. Enzyme N6-(dihydrolipoyl)lysine + NAD+ <=> Enzyme N6-(lipoyl)lysine + NADH + H+ (R07618, EC 1.8.1.4). Catalysed by dihydrolipoyl dehydrogenase: UM93_03085.
  4-Trimethylammoniobutanal => 4-Trimethylammoniobutanoate. 4-Trimethylammoniobutanal + NAD+ + H2O <=> 4-Trimethylammoniobutanoate + NADH + H+ (R03283, EC 1.2.1.3). Catalysed by aldehyde dehydrogenase (NAD+): UM93_05480.

The pathway described above: Lysine degradation - Psychromicrobium lacuslunae
KEGG pathway ari00310
Class: Metabolism > Amino acid metabolism
